Pathway: Xylene degradation - Cognaticolwellia beringensis
KEGG pathway cber00622
Organism: Cognaticolwellia beringensis (Prokaryotes > Bacteria > other Gammaproteobacteria > Cognaticolwellia)
Genes are placed on KEGG's reference pathway by orthology. The organism may not use every step.
Class: Metabolism > Xenobiotics biodegradation and metabolism

Reactions:
* 2-Hydroxy-2,4-pentadienoate => 4-Hydroxy-2-oxopentanoate. 2-Hydroxy-2,4-pentadienoate + H2O <=> 4-Hydroxy-2-oxopentanoate (R02601, EC 4.2.1.80). Catalysed by 2-keto-4-pentenoate hydratase: B5D82_11375; 2-oxopent-4-enoate/cis-2-oxohex-4-enoate hydratase: B5D82_11270.
* 4-Hydroxy-2-oxopentanoate => Pyruvate + Acetaldehyde. Acetaldehyde + Pyruvate <=> 4-Hydroxy-2-oxopentanoate (R00750, EC 4.1.3.39). Catalysed by 4-hydroxy-2-oxovalerate/4-hydroxy-2-oxohexanoate aldolase: dmpG (B5D82_11260).
* Acetaldehyde <=> Acetyl-CoA. Acetaldehyde + CoA + NAD+ <=> Acetyl-CoA + NADH + H+ (R00228, EC 1.2.1.10). Catalysed by acetaldehyde/propanal dehydrogenase: B5D82_11265.
* 2-Hydroxy-5-methyl-cis,cis-muconic semialdehyde => 2-Hydroxy-5-methyl-cis,cis-muconate. 2-Hydroxy-5-methyl-cis,cis-muconic semialdehyde + NAD+ + H2O <=> 2-Hydroxy-5-methyl-cis,cis-muconate + NADH + H+ (R05353, EC 1.2.1.85). Catalysed by aminomuconate-semialdehyde/2-hydroxymuconate-6-semialdehyde dehydrogenase: B5D82_03525.
* 2-Hydroxy-cis-hex-2,4-dienoate => 4-Hydroxy-2-oxohexanoic acid. 2-Hydroxy-cis-hex-2,4-dienoate + H2O <=> 4-Hydroxy-2-oxohexanoic acid (R05864, EC 4.2.1.132). Catalysed by 2-oxopent-4-enoate/cis-2-oxohex-4-enoate hydratase: B5D82_11270.
* 4-Hydroxy-2-oxohexanoic acid => Pyruvate + Propanal. Propanal + Pyruvate <=> 4-Hydroxy-2-oxohexanoic acid (R05298, EC 4.1.3.43). Catalysed by 4-hydroxy-2-oxovalerate/4-hydroxy-2-oxohexanoate aldolase: dmpG.
* Propanal <=> Propanoyl-CoA. Propanal + NAD+ + CoA <=> Propanoyl-CoA + NADH + H+ (R09097, EC 1.2.1.87). Catalysed by acetaldehyde/propanal dehydrogenase: B5D82_11265.
